Mitogen-activated protein kinase 14 (Mapk14, UniProt Q9QZ80)

Organism: Mus musculus
EC: 2.7.11.24

Function
Serine/threonine kinase which acts as an essential component of the MAP kinase signal transduction pathway. MAPK14 is one of the four p38 MAPKs which play an important role in the cascades of cellular responses evoked by extracellular stimuli such as proinflammatory cytokines or physical stress leading to direct activation of transcription factors. Accordingly, p38 MAPKs phosphorylate a broad range of proteins and it has been estimated that they may have approximately 200 to 300 substrates each. Some of the targets are downstream kinases which are activated through phosphorylation and further phosphorylate additional targets. RPS6KA5/MSK1 and RPS6KA4/MSK2 can directly phosphorylate and activate transcription factors such as CREB1, ATF1, the NF-kappa-B isoform RELA/NFKB3, STAT1 and STAT3, but can also phosphorylate histone H3 and the nucleosomal protein HMGN1. RPS6KA5/MSK1 and RPS6KA4/MSK2 play important roles in the rapid induction of immediate-early genes in response to stress or mitogenic stimuli, either by inducing chromatin remodeling or by recruiting the transcription machinery. On the other hand, two other kinase targets, MAPKAPK2/MK2 and MAPKAPK3/MK3, participate in the control of gene expression mostly at the post-transcriptional level, by phosphorylating ZFP36 (tristetraprolin) and ELAVL1, and by regulating EEF2K, which is important for the elongation of mRNA during translation. MKNK1/MNK1 and MKNK2/MNK2, two other kinases activated by p38 MAPKs, regulate protein synthesis by phosphorylating the initiation factor EIF4E2. MAPK14 interacts also with casein kinase II, leading to its activation through autophosphorylation and further phosphorylation of TP53/p53. In the cytoplasm, the p38 MAPK pathway is an important regulator of protein turnover. For example, CFLAR is an inhibitor of TNF-induced apoptosis whose proteasome-mediated degradation is regulated by p38 MAPK phosphorylation. In a similar way, MAPK14 phosphorylates the ubiquitin ligase SIAH2, regulating its activity towards EGLN3. MAPK14 may also inhibit the lysosomal degradation pathway of autophagy by interfering with the intracellular trafficking of the transmembrane protein ATG9. Another function of MAPK14 is to regulate the endocytosis of membrane receptors by different mechanisms that impinge on the small GTPase RAB5A. In addition, clathrin-mediated EGFR internalization induced by inflammatory cytokines and UV irradiation depends on MAPK14-mediated phosphorylation of EGFR itself as well as of RAB5A effectors. Ectodomain shedding of transmembrane proteins is regulated by p38 MAPKs as well. In response to inflammatory stimuli, p38 MAPKs phosphorylate the membrane-associated metalloprotease ADAM17. Such phosphorylation is required for ADAM17-mediated ectodomain shedding of TGF-alpha family ligands, which results in the activation of EGFR signaling and cell proliferation. Another p38 MAPK substrate is FGFR1. FGFR1 can be translocated from the extracellular space into the cytosol and nucleus of target cells, and regulates processes such as rRNA synthesis and cell growth. FGFR1 translocation requires p38 MAPK activation. In the nucleus, many transcription factors are phosphorylated and activated by p38 MAPKs in response to different stimuli. Classical examples include ATF1, ATF2, ATF6, ELK1, PTPRH, DDIT3, TP53/p53 and MEF2C and MEF2A. The p38 MAPKs are emerging as important modulators of gene expression by regulating chromatin modifiers and remodelers. The promoters of several genes involved in the inflammatory response, such as IL6, IL8 and IL12B, display a p38 MAPK-dependent enrichment of histone H3 phosphorylation on 'Ser-10' (H3S10ph) in LPS-stimulated myeloid cells. This phosphorylation enhances the accessibility of the cryptic NF-kappa-B-binding sites marking promoters for increased NF-kappa-B recruitment. Phosphorylates CDC25B and CDC25C which is required for binding to 14-3-3 proteins and leads to initiation of a G2 delay after ultraviolet radiation. Phosphorylates TIAR following DNA damage, releasing TIAR from GADD45A mRNA and preventing mRNA degradation. The p38 MAPKs may also have kinase-independent roles, which are thought to be due to the binding to targets in the absence of phosphorylation. Protein O-Glc-N-acylation catalyzed by the OGT is regulated by MAPK14, and, although OGT does not seem to be phosphorylated by MAPK14, their interaction increases upon MAPK14 activation induced by glucose deprivation. This interaction may regulate OGT activity by recruiting it to specific targets such as neurofilament H, stimulating its O-Glc-N-acylation. Required in mid-fetal development for the growth of embryo-derived blood vessels in the labyrinth layer of the placenta. Also plays an essential role in developmental and stress-induced erythropoiesis, through regulation of EPO gene expression. Phosphorylates S100A9 at 'Thr-113' (By similarity).

Reactions it takes part in
Dual specificity mitogen-activated protein kinase kinase 3 + Dual specificity mitogen-activated protein kinase kinase 6 => Mitogen-activated protein kinase 14

Regulation
Tumor necrosis factor receptor superfamily, member 1A activates (+) Mitogen-activated protein kinase 14
Mitogen-activated protein kinase 14 activates (+) I-kappa-B kinase (IKK) complex
MEK3-MEK6 activates (+) Mitogen-activated protein kinase 14
Mitogen-activated protein kinase 14 activates (+) activating transcription factor 1
[Dual specificity mitogen-activated protein kinase kinase 3:Phosphate] activates (+) [Mitogen-activated protein kinase 14:Phosphate]
Mitogen-activated protein kinase 14 activates (+) ELK1, c-FOS, c-JUN complex